A KEGG organism pathway
Organism: Solibaculum mannosilyticum (Prokaryotes > Bacteria > Clostridia > Solibaculum)
Genes are placed on KEGG's reference pathway by orthology. The organism may not use every step.
Only part of this genome's gene assignments is listed here.

Reaction sequence 1 (genes listed for only part of it)
1. 5-(2-Hydroxyethyl)-4-methylthiazole => 4-Methyl-5-(2-phosphooxyethyl)thiazole. ATP + 5-(2-Hydroxyethyl)-4-methylthiazole <=> ADP + 4-Methyl-5-(2-phosphooxyethyl)thiazole (R04448, EC 2.7.1.50). Catalysed by hydroxyethylthiazole kinase: thiM2 (C12CBH8_04130).
2. New starting compound: 4-Amino-5-hydroxymethyl-2-methylpyrimidine => 4-Amino-2-methyl-5-(phosphooxymethyl)pyrimidine. ATP + 4-Amino-5-hydroxymethyl-2-methylpyrimidine <=> ADP + 4-Amino-2-methyl-5-(phosphooxymethyl)pyrimidine (R03471, EC 2.7.1.49). Catalysed by hydroxymethylpyrimidine/phosphomethylpyrimidine kinase: thiD2 (C12CBH8_04140).
3. 4-Amino-2-methyl-5-(phosphooxymethyl)pyrimidine => 4-Amino-5-hydroxymethyl-2-methylpyrimidine diphosphate. ATP + 4-Amino-2-methyl-5-(phosphooxymethyl)pyrimidine <=> ADP + 4-Amino-5-hydroxymethyl-2-methylpyrimidine diphosphate (R04509, EC 2.7.4.7). Catalysed by hydroxymethylpyrimidine/phosphomethylpyrimidine kinase: thiD2.
4. 4-Amino-5-hydroxymethyl-2-methylpyrimidine diphosphate + 4-Methyl-5-(2-phosphooxyethyl)thiazole => Thiamin monophosphate. Reaction R03223.

Further reactions
- Adenylyl-[sulfur-carrier protein] => Thiocarboxy-[sulfur-carrier protein]. [Enzyme]-S-sulfanylcysteine + Adenylyl-[sulfur-carrier protein] + Reduced acceptor <=> AMP + Thiocarboxy-[sulfur-carrier protein] + [Enzyme]-cysteine + Acceptor (R07461, EC 2.8.1.4). Catalysed by tRNA uracil 4-sulfurtransferase: thiI (C12CBH8_21030).
- L-Tyrosine => Iminoglycine. L-Tyrosine + S-Adenosyl-L-methionine + Reduced acceptor <=> Iminoglycine + 4-Cresol + 5'-Deoxyadenosine + L-Methionine + Acceptor (R10246, EC 4.1.99.19). Catalysed by 2-iminoacetate synthase: thiH (C12CBH8_00940).
- Aminoimidazole ribotide => 4-Amino-2-methyl-5-(phosphooxymethyl)pyrimidine. Aminoimidazole ribotide + S-Adenosyl-L-methionine <=> 4-Amino-2-methyl-5-(phosphooxymethyl)pyrimidine + 5'-Deoxyadenosine + L-Methionine + Formate + CO (R03472, EC 4.1.99.17). Catalysed by phosphomethylpyrimidine synthase: thiC (C12CBH8_04160).
- Thiamin monophosphate => Thiamine. Thiamin monophosphate + H2O <=> Thiamine + Orthophosphate (R02135, EC 3.1.3.100). Catalysed by ribosome biogenesis GTPase / thiamine phosphate phosphatase: rsgA (C12CBH8_07340).
- Thiamin diphosphate => Thiamin monophosphate. Thiamin diphosphate + H2O <=> Thiamin monophosphate + Orthophosphate (R00615, EC 3.6.1.-). Catalysed by ribosome biogenesis GTPase / thiamine phosphate phosphatase: rsgA.
- D-Glyceraldehyde 3-phosphate + Pyruvate => 1-Deoxy-D-xylulose 5-phosphate. Pyruvate + D-Glyceraldehyde 3-phosphate <=> 1-Deoxy-D-xylulose 5-phosphate + CO2 (R05636, EC 2.2.1.7). Catalysed by 1-deoxy-D-xylulose-5-phosphate synthase: dxs (C12CBH8_11400).
- [Enzyme]-cysteine + L-Cysteine => [Enzyme]-S-sulfanylcysteine. [Enzyme]-cysteine + L-Cysteine <=> [Enzyme]-S-sulfanylcysteine + L-Alanine (R07460, EC 2.8.1.7). Catalysed by cysteine desulfurase: iscS (C12CBH8_15290), iscS1 (C12CBH8_21040).

This pathway is Thiamine metabolism - Solibaculum mannosilyticum.
KEGG pathway sman00730
Class: Metabolism > Metabolism of cofactors and vitamins

Modules complete in this genome
- Thiamine salvage pathway, HMP/HET => TMP (M00899)
